# Homologous recombination - Paramisgurnus dabryanus (large-scale loach)
KEGG pathway pdab03440
Organism: Paramisgurnus dabryanus (large-scale loach) (Eukaryotes > Animals > Fishes > Cypriniformes)
Projected from a reference pathway through KEGG orthologs, so not all of it need apply to this organism.
Class: Genetic Information Processing > Replication and repair

[Interactions and regulation (reference wiring, genes placed by orthology)]
  rad50 binds mre11a.
  rad50 is linked to nbn (relation type not given).
  brip1 binds topbp1.
  babam1 binds babam2, brcc3 and abraxas1.
  babam1 is linked to uimc1 (relation type not given).
  palb2 binds brca2.
  brca2 binds sem1.
  sycp3 inhibits brca2.

[Genes]
  pnpt1 (135732024): polyribonucleotide nucleotidyltransferase [K00962; EC 2.7.7.8]
  cdk1 (135787435): (RefSeq) cyclin-dependent kinase 1 [K02087; EC 2.7.11.22, 2.7.11.23]
  cdk2 (135733600): cyclin-dependent kinase 2 [K02206; EC 2.7.11.22]
  mcm5 (135734012): DNA replication licensing factor MCM5 [K02209; EC 5.6.2.3]
  mcm7 (135760540): (RefSeq) DNA replication licensing factor MCM7 isoform X1 [K02210; EC 5.6.2.3]
  mcm4 (135740356): DNA replication licensing factor MCM4 [K02212; EC 5.6.2.3]
  chek1 (135776866): serine/threonine-protein kinase CHEK1 [K02216; EC 2.7.11.1]
  pold1 (135770279): DNA polymerase delta subunit 1 [K02327; EC 2.7.7.7]
  pold2 (135730080): DNA polymerase delta subunit 2 [K02328]
  mcm2 (135721250): DNA replication licensing factor MCM2 [K02540; EC 5.6.2.3]
  mcm3l (135739036): DNA replication licensing factor MCM3 [K02541; EC 5.6.2.3]
  mcm3 (135749657): DNA replication licensing factor MCM3 [K02541; EC 5.6.2.3]
  mcm6 (135717876): DNA replication licensing factor MCM6 [K02542; EC 5.6.2.3]
  mcm6l (135767091): DNA replication licensing factor MCM6 [K02542; EC 5.6.2.3]
  rad1 (135771096): cell cycle checkpoint protein [K02830; EC 3.1.11.2]
  ssbp1 (135746981): single-strand DNA-binding protein [K03111]
  top3b (135732662): DNA topoisomerase III [K03165; EC 5.6.2.1]
  top3a (135737640): DNA topoisomerase III [K03165; EC 5.6.2.1]
  pold3 (135776266): (RefSeq) DNA polymerase delta subunit 3 [K03504]
  pold4 (135786176): DNA polymerase delta subunit 4 [K03505]
  tp53 (135732429): tumor protein p53 [K04451]
  135778580: tumor protein p53 [K04451]
  rad51 (135738357): DNA repair protein RAD51 [K04482]
  atm (135771572): serine-protein kinase ATM [K04728; EC 2.7.11.1]
  atr (135766688): serine/threonine-protein kinase ATR [K06640; EC 2.7.11.1]
  chek2 (135732697): serine/threonine-protein kinase CHEK2 [K06641; EC 2.7.11.1]
  rad17 (135732365): cell cycle checkpoint protein [K06662]
  rpa1 (135771025): replication factor A1 [K07466]
  mlh1 (135786610): DNA mismatch repair protein MLH1 [K08734]
  msh6 (135786691): DNA mismatch repair protein MSH6 [K08737]
  brca2 (135770921): breast cancer 2 susceptibility protein [K08775]
  mus81 (135750813): crossover junction endonuclease MUS81 [K08991; EC 3.1.22.-]
  slx4 (135741016): structure-specific endonuclease subunit SLX4 (BTB/POZ domain-containing protein 12) [K10484]
  ube2nb (135745853): ubiquitin-conjugating enzyme E2 N [K10580; EC 2.3.2.23]
  ube2na (135773672): ubiquitin-conjugating enzyme E2 N [K10580; EC 2.3.2.23]
  herc2 (135757869): E3 ubiquitin-protein ligase HERC2 [K10595; EC 2.3.2.26]
  rad18 (135770149): E3 ubiquitin-protein ligase RAD18 [K10627; EC 2.3.2.27]
  bard1 (135733129): BRCA1-associated RING domain protein 1 [K10683]
  ube2v1 (135719332): ubiquitin-conjugating enzyme E2 variant [K10704]
  ube2v2 (135740355): ubiquitin-conjugating enzyme E2 variant [K10704]
  topbp1 (135785457): topoisomerase (DNA) II binding protein 1 [K10728]
  recql4 (135774469): ATP-dependent DNA helicase Q4 [K10730; EC 5.6.2.4]
  rpa2 (135728230): replication factor A2 [K10739]
  rpa3 (135783855): replication factor A3 [K10740]
  dna2 (135787113): DNA replication ATP-dependent helicase/nuclease Dna2 [K10742; EC 5.6.2.3, 3.1.-.-]
  lig1 (135744196): DNA ligase 1 [K10747; EC 6.5.1.1, 6.5.1.6, 6.5.1.7]
  mre11a (135752826): double-strand break repair protein MRE11 [K10865]
  rad50 (135776492): DNA repair protein RAD50 [K10866; EC 3.6.-.-]
  nbn (135743342): nibrin [K10867]
  rad51c (135741093): RAD51-like protein 2 [K10870]
  rad51d (135774257): RAD51-like protein 3 [K10871]
  rad54l (135783203): DNA repair and recombination protein RAD54 and RAD54-like protein [K10875; EC 5.6.2.-]
  rad54b (135727625): DNA repair and recombination protein RAD54B [K10877; EC 5.6.2.-]
  xrcc2 (135785509): DNA-repair protein XRCC2 [K10879]
  xrcc3 (135738963): DNA-repair protein XRCC3 [K10880]
  sem1 (135772597): 26 proteasome complex subunit DSS1 [K10881]
  fancm (135761039): fanconi anemia group M protein [K10896]
  palb2 (135735741): partner and localizer of BRCA2 [K10897]
  135718351: bifunctional 3'-5' exonuclease/ATP-dependent helicase WRN-like [K10900; EC 5.6.2.4]
  blm (135773504): bloom syndrome protein [K10901; EC 5.6.2.4]
  recql5 (135744762): ATP-dependent DNA helicase Q5 [K10902; EC 5.6.2.4]
  hus1 (135740608): HUS1 checkpoint protein [K10903]
  atrip (135724754): ATR interacting protein [K10905]
  rmi1 (135729844): RecQ-mediated genome instability protein 1 [K10990]
  rad9a (135748300): cell cycle checkpoint control protein RAD9A [K10994; EC 3.1.11.2]
  h2ax (135732267): (RefSeq) histone H2AX [K11251]
  h2az2a (135732647): (RefSeq) histone H2A.V [K11251]
  135733421: histone H2A-like [K11251]
  h2af1al (135735598): (RefSeq) H2A histone family member 1a like [K11251]
  h2ax1 (135740807): (RefSeq) H2A.X variant histone family member 1 [K11251]
  h2az2b (135745000): (RefSeq) H2A.Z variant histone 2b [K11251]
  135752577: histone H2A [K11251]
  macroh2a1 (135776766): (RefSeq) core histone macro-H2A.1 [K11251]
  135778907: histone H2A.Z [K11251]
  135779259: histone H2A-like [K11251]
  135779271: histone H2A-like [K11251]
  135779272: histone H2A-like [K11251]
  135779273: histone H2A [K11251]
  135779274: histone H2A [K11251]
  135779298: histone H2A-like [K11251]
  135779308: histone H2A-like [K11251]
  135779309: histone H2A-like [K11251]
  135779311: histone H2A-like [K11251]
  135779312: histone H2A-like [K11251]
  135779313: histone H2A-like [K11251]
  135779314: histone H2A-like [K11251]
  135780942: histone H2A-like [K11251]
  135780985: histone H2A-like [K11251]
  135780986: histone H2A-like [K11251]
  135781015: histone H2A-like [K11251]
  135781016: uncharacterized protein [K11251]
  135781017: uncharacterized protein [K11251]
  135781045: histone H2A-like [K11251]
  135781050: histone H2A-like [K11251]
  135781053: histone H2A-like [K11251]
  135781054: histone H2A-like [K11251]
  135781718: histone H2A-like [K11251]
  macroh2a2 (135787358): (RefSeq) core histone macro-H2A.2 [K11251]
  135787880: histone H2A-like [K11251]
  135787881: histone H2A-like [K11251]
  135787883: histone H2A-like [K11251]
  135787964: histone H2A-like [K11251]
  135787966: histone H2A-like [K11251]
  135788197: uncharacterized protein [K11251]
  135788203: histone H2AX-like [K11251]
  135788207: histone H2A-like [K11251]
  141281490: histone H2A-like [K11251]
  141281495: histone H2A-like [K11251]
  141281955: histone H2A-like [K11251]
  pds5a (135736000): sister chromatid cohesion protein PDS5 [K11267]
  pds5b (135770884): sister chromatid cohesion protein PDS5 [K11267]
  h1-0 (135740414): histone H1.0 [K11275]
  135779285: histone H1-like [K11275]
  135779320: histone H1-like [K11275]
  135780800: histone H1-like [K11275]
  135780982: histone H1-like [K11275]
  135781024: histone H1-like [K11275]
  135781026: histone H1-like [K11275]
  135781028: histone H1-like [K11275]
  135781083: histone H1-like [K11275]
  135781743: histone H1-like [K11275]
  135787889: histone H1-like [K11275]
  135787890: histone H1-like [K11275]
  135787908: histone H1-like [K11275]
  135787952: histone H1-like [K11275]
  135787953: histone H1-like [K11275]
  135787955: histone H1-like [K11275]
  brcc3 (135776509): BRCA1/BRCA2-containing complex subunit 3 [K11864; EC 3.4.19.-]
  babam2 (135778238): BRCA1-A complex subunit BRE [K12173]
  slx1b (135778592): structure-specific endonuclease subunit SLX1 [K15078; EC 3.6.1.-]
  pif1 (135764110): ATP-dependent DNA helicase PIF1 [K15255; EC 5.6.2.3]
  gen1 (135758803): holliday junction resolvase GEN1/YEN1 [K15338; EC 3.1.-.-]
  brip1 (135771008): fanconi anemia group J protein [K15362; EC 5.6.2.3]
  rmi2 (135740197): RecQ-mediated genome instability protein 2 [K15365]
  pias4a (135728824): E3 SUMO-protein ligase PIAS4 [K16065; EC 2.3.2.27]
  pias4b (135757814): E3 SUMO-protein ligase PIAS4 [K16065; EC 2.3.2.27]
  sycp3 (135781408): synaptonemal complex protein 3 [K19528]
  abraxas1 (135776203): BRCA1-A complex subunit Abraxas [K20774]
  uimc1 (135776556): BRCA1-A complex subunit RAP80 [K20775]
  babam1 (135719214): BRISC and BRCA1-A complex member 1 [K20776]
  mdc1 (135743403): mediator of DNA damage checkpoint protein 1 [K20780]
  tp53bp1 (135778683): tumor suppressor p53-binding protein 1 [K20915]
  nsmce2 (135727658): E3 SUMO-protein ligase NSE2 [K22756; EC 2.3.2.-]
  135743273: E3 SUMO-protein ligase NSE2-like [K22756; EC 2.3.2.-]
  fignl1 (135787329): fidgetin-like protein 1 [K22766; EC 5.6.2.-]
  smc5 (135779517): structural maintenance of chromosomes protein 5 [K22803]
  smc6 (135735878): structural maintenance of chromosomes protein 6 [K22804]
  smc6 (135750230): structural maintenance of chromosomes protein 6 [K22804]
  spidr (135740357): DNA repair-scaffolding protein [K22806]
  nsmce1 (135739395): non-structural maintenance of chromosomes element 1 [K22817; EC 2.3.2.27]
  ndnl2 (135775881): non-structural maintenance of chromosomes element 3 [K22823]
  nsmce4a (135787586): non-structural maintenance of chromosomes element 4 [K22825]
  zswim7 (135774284): zinc finger SWIM domain-containing protein 7 [K25770]
